EMBL GEMs Streptococcus ictaluri 707 05: Amino acids and related molecules
Organism: Streptococcus ictaluri 707 05
5 reactions and 2 genes.
The model file names no subsystems; reactions are grouped by the subsystem or pathway that their identifiers have in BiGG, VMH, KEGG or MetaCyc, so a group may be only a fragment of its pathway.

1. Imidazolonepropionase (IZPN_1), EC 3.5.2, 3.5.2.7
   H2O + 4-Imidazolone-5-propanoate -> N-Formimidoyl-L-glutamate  (cytosol)

2. L methionine R oxide reductase  trdrd (METSR_R1)
   Reduced thioredoxin + L methionine R oxide -> H2O + L-Methionine + Oxidized thioredoxin  (cytosol)
   Genes: WP_040831890.1

3. L methionine R oxide  H2O2 (METSR_R2)
   Hydrogen peroxide + L-Methionine -> H2O + L methionine R oxide  (cytosol)
   Genes: WP_040831890.1

4. L methionine S oxide reductase  H2O2 (METSR_S2)
   Hydrogen peroxide + L-Methionine -> H2O + L Methionine S oxide  (cytosol)
   Genes: WP_040831941.1

5. L methionine S oxide reductase  trdrd (METSR_S1), EC 1.8.4.13, 1.8.4.14
   Reduced thioredoxin + L Methionine S oxide -> H2O + L-Methionine + Oxidized thioredoxin  (cytosol)
   Genes: WP_040831941.1